Pathway: Ubiquinone and other terpenoid-quinone biosynthesis - Thermosediminibacter oceani
KEGG pathway toc00130
Organism: Thermosediminibacter oceani (Prokaryotes > Bacteria > Clostridia > Thermosediminibacter)
Projected from a reference pathway through KEGG orthologs, so not all of it need apply to this organism.
Class: Metabolism > Metabolism of cofactors and vitamins

Reactions:
* 4-Hydroxybenzoate + all-trans-Polyprenyl diphosphate => 4-Hydroxy-3-polyprenylbenzoate. all-trans-Polyprenyl diphosphate + 4-Hydroxybenzoate <=> 4-Hydroxy-3-polyprenylbenzoate + Diphosphate (R05000, EC 2.5.1.39). Catalysed by 4-hydroxybenzoate polyprenyltransferase: Toce_1348.
* 1,4-Dihydroxy-2-naphthoate + all-trans-Polyprenyl diphosphate => Demethylmenaquinol. all-trans-Polyprenyl diphosphate + 1,4-Dihydroxy-2-naphthoate <=> Demethylmenaquinol + Diphosphate + CO2 (R10757, EC 2.5.1.74). Catalysed by 1,4-dihydroxy-2-naphthoate polyprenyltransferase: Toce_1728, Toce_1551.
* 4-Hydroxy-3-polyprenylbenzoate => 2-Polyprenylphenol. 2-Polyprenylphenol + CO2 <=> 4-Hydroxy-3-polyprenylbenzoate (R04985, EC 4.1.1.98). Catalysed by 4-hydroxy-3-polyprenylbenzoate decarboxylase: Toce_1349; flavin prenyltransferase: Toce_1347.
